C5-Branched dibasic acid metabolism in Tetrapisispora phaffii
Subsystem of Tetrapisispora_phaffii (Yeast-Species-GEMs, models), a genome-scale metabolic model of Tetrapisispora phaffii. It holds 3 reactions and 3 genes.

reaction | equation | compartment | EC | gene rule | PMID
2-aceto-2-hydroxybutanoate synthase | 2-oxobutanoate + H+ + pyruvate -> (S)-2-acetyl-2-hydroxybutanoate + CO2 | mitochondrion | 2.2.1.6 | (ILV6 and ILV2) or ILV2 | -
3-isopropylmalate dehydrogenase | (2R,3S)-3-isopropylmalate + NAD -> (2S)-2-isopropyl-3-oxosuccinate + H+ + NADH | cytoplasm | 1.1.1.85 | LEU2 | -
acetolactate synthase | H+ + 2 pyruvate -> 2-acetyllactic acid + CO2 | mitochondrion | 2.2.1.6 | (ILV6 and ILV2) or ILV2 | -